Organism: Amborella trichopoda
Source: MapMan bin assignment (PLAZA 5.0)

Genes assigned to this bin (6):
ATR0582G121, ATR0776G031, ATR0317G126, ATR0692G001, ATR0739G104, ATR0219G029

MapMan bin: Protein modification > phosphorylation > protein aspartate phosphatase superfamily > FCP phosphatase families > subcluster H/CPL3-4 phosphatase
Identifier: 18.4.26.1.6
Parent bin: Protein modification > phosphorylation > protein aspartate phosphatase superfamily > FCP phosphatase families
